MapMan bin: Lipid metabolism > lipid trafficking > endoplasmic reticulum-plastid lipid transfer > phospholipid transverse translocation > ALA-ALIS flippase complex > P4-type ATPase component ALA
Species: Saccharum spontaneum
Database: MapMan bin assignment (PLAZA 5.0)
Identifier: 5.8.2.1.1.1
Parent bin: Lipid metabolism > lipid trafficking > endoplasmic reticulum-plastid lipid transfer > phospholipid transverse translocation > ALA-ALIS flippase complex

Genes assigned to this bin (33):
Sspon.01G0008720-1A, Sspon.01G0009040-1A, Sspon.01G0009040-1P, Sspon.01G0009040-2D, Sspon.01G0017780-1A, Sspon.01G0038430-1B, Sspon.01G0038430-1P, Sspon.01G0038430-2D, Sspon.01G0043100-1B, Sspon.01G0043100-2C, Sspon.01G0043100-3D, Sspon.02G0034440-1B, Sspon.03G0016570-1A, Sspon.03G0016570-2B, Sspon.03G0016570-3C, Sspon.05G0013910-1A, Sspon.05G0026680-1B, Sspon.05G0026680-2D, Sspon.06G0006850-1A, Sspon.06G0007110-1A, Sspon.06G0007110-2B, Sspon.06G0007110-3D, Sspon.07G0016460-1A, Sspon.07G0016460-2C, Sspon.08G0005290-1A,
Sspon.08G0005290-1P, Sspon.08G0005290-2B, Sspon.08G0005290-3C, Sspon.08G0005290-4D, Sspon.08G0026890-1C, Sspon.08G0026890-1P, Sspon.08G0026890-2D, Sspon.08G0026900-2D
